Organism: Beta vulgaris subsp. vulgaris
Source: MapMan bin assignment (MapMan store resource 534)

Genes assigned to this bin (1):
- bv8_191720_rffy

MapMan bin: Protein biosynthesis > organelle machinery > plastidial ribosome biogenesis > large ribosomal subunit proteome > component bL35c
Identifier: 17.6.2.2.30
Parent bin: Protein biosynthesis > organelle machinery > plastidial ribosome biogenesis > large ribosomal subunit proteome
